Organism: Rattus norvegicus (translated from human by orthology)

Regulation collected from pathway and interaction resources:
Signalling regulators without a cited paper, each activates [this gene product]: A6JNU9 [KEGG]
A0A0G2JSI8 regulates transcription of [this gene product] [HTRIdb; PMID 20610535]
Ppard represses transcription of [this gene product] [ExTRI, GEREDB, NTNU.Curated; PMID 16806672]

Target: A6JRL4
Identifier: A6JRL4